EMBL GEMs Thalassobacter stenotrophicus CECT 5294: Glycine, serine, alanine, and threonine metabolism
Organism: Thalassobacter stenotrophicus CECT 5294
3 reactions and 3 genes.
The model file names no subsystems; reactions are grouped by the subsystem or pathway that their identifiers have in BiGG, VMH, KEGG or MetaCyc, so a group may be only a fragment of its pathway.

reaction | equation | compartment | EC | gene rule | PMID
HSDx | L-Homoserine + NAD+ ⇌ L-Aspartate 4-semialdehyde + H+ + NADH | cytosol | 1.1.1.3 | WP_082645014.1 | -
L-allo-Threonine Aldolase | L-Allo-threonine → Acetaldehyde + Glycine | cytosol | 4.1.2.5 | WP_058123959.1 | -
Threonine aldolase | L-Threonine → Acetaldehyde + Glycine | cytosol | 4.1.2.5 | WP_058122501.1 or WP_058123959.1 | -